Organism: Homo sapiens
Category: Metabolite Pathway / Metabolic

Reactions among these elements
1. Malonyl-CoA => Acetyl-CoA + Carbon dioxide; catalysed by Malonyl-CoA decarboxylase, mitochondrial (MLYCD)
2. Acetyl-CoA + L-Carnitine <=> L-Acetylcarnitine + Coenzyme A; catalysed by Carnitine O-acetyltransferase (CRAT)
3. L-Acetylcarnitine + L-Carnitine => Acetyl-CoA + Coenzyme A; catalysed by Carnitine O-acetyltransferase (CRAT)
4. Acetyl-CoA => Malonyl-CoA; catalysed by Acetyl-CoA carboxylase 1 (ACACA)

Proteins
Carnitine O-palmitoyltransferase 1, liver isoform (CPT1A, P50416); Long-chain fatty acid transport protein 1 (SLC27A1, Q6PCB7); Mitochondrial carnitine/acylcarnitine carrier protein (SLC25A20, O43772); Long-chain-fatty-acid--CoA ligase 1 (ACSL1, P33121); Acetyl-CoA carboxylase 1 (ACACA, Q13085); Malonyl-CoA decarboxylase, mitochondrial (MLYCD, O95822); Carnitine O-palmitoyltransferase 2, mitochondrial (CPT2, P23786); Carnitine O-acetyltransferase (CRAT, P43155); Transporter

Genes in the diagram
SLC22A5

Compounds and other labels in the diagram
Acetyl-CoA; Adenosine monophosphate; Adenosine triphosphate; Biotin; Carbon dioxide; Coenzyme A; Fatty Acids; L-Acetylcarnitine; L-Carnitine; Magnesium; Malonyl-CoA; Manganese; Pyrophosphate

Summary
(9Z,12Z,15Z,18Z,21Z)-Tetracosa-9,12,15,18,21-pentaenoylcarnitine is an acylcarnitine. The general role of acylcarnitines is to transport acyl-groups, organic acids and fatty acids, from the cytoplasm into the mitochondria so that they can be broken down to produce energy. As part of this process, (9Z,12Z,15Z,18Z,21Z)-tetracosa-9,12,15,18,21-pentaenoic acid is first transported into the cell via the long-chain fatty acid transport protein 1 (FATP1). Once inside the cell it undergoes a reaction to form an acyl-CoA derivative called (9Z,12Z,15Z,18Z,21Z)-tetracosa-9,12,15,18,21-pentaenoyl-CoA. This reaction is facilitated by the long-chain fatty-acid CoA ligase 1 protein, which adds a CoA moiety to appropriate acyl groups. Many acyl-CoA groups will then further react with other zwitterionic compounds such as carnitine (to form acylcarnitines) and amino acids (to form acyl amides). The carnitine needed to form acylcarnitines inside the cell is transported into the cell by the organic cation/carnitine transporter 2. In forming an acylcarnitine derivative, (9Z,12Z,15Z,18Z,21Z)-tetracosa-9,12,15,18,21-pentaenoyl-CoA reacts with L-carnitine to form (9Z,12Z,15Z,18Z,21Z)-tetracosa-9,12,15,18,21-pentaenoylcarnitine. This reaction is catalyzed by carnitine O-palmitoyltransferase. This enzyme resides in the mitochondrial outer membrane. While this reaction takes place, the (9Z,12Z,15Z,18Z,21Z)-tetracosa-9,12,15,18,21-pentaenoylcarnitine is moved into the mitochondrial intermembrane space. Following the reaction, the newly synthesized acylcarnitine is transported into the mitochondrial matrix by a mitochondrial carnitine/acylcarnitine carrier protein found in the mitochondrial inner membrane. Once in the matrix, (9Z,12Z,15Z,18Z,21Z)-tetracosa-9,12,15,18,21-pentaenoylcarnitine can react with the carnitine O-palmitoyltransferase 2 enzyme found in the mitochondrial inner membrane to once again form (9Z,12Z,15Z,18Z,21Z)-tetracosa-9,12,15,18,21-pentaenoyl-CoA and L-carnitine. (9Z,12Z,15Z,18Z,21Z)-Tetracosa-9,12,15,18,21-pentaenoyl-CoA then enters into the mitochondrial beta-oxidation pathway to form aceytl-CoA. Acetyl-CoA can go on to enter the TCA cycle, or it can react with L-carnitine to form L-acetylcarnitine in a reaction catalyzed by Carnitine O-acetyltransferase. This reaction can occur in both directions, and L-acetylcarnitine and CoA can react to form acetyl-CoA and L-carnitine in certain circumstances. Finally, acetyl-CoA in the cytosol can be catalyzed by acetyl-CoA carboxylase 1 to form malonyl-CoA, which inhibits the action of carnitine O-palmitoyltransferase 1, thereby preventing (9Z,12Z,15Z,18Z,21Z)-tetracosa-9,12,15,18,21-pentaenoylcarnitine from forming and thereby preventing it from being transported into the mitochondria.

References
PMID 1607358, PMID 8584017, PMID 14702039, PMID 12189492, PMID 7892212

Pathway: Acylcarnitine (9Z,12Z,15Z,18Z,21Z)-Tetracosa-9,12,15,18,21-pentaenoylcarnitine (SMP0124427, PW125883)